Pathway: Cysteine and methionine metabolism - Lachnospiraceae bacterium KM106-2
KEGG pathway lbx00270
Organism: Lachnospiraceae bacterium KM106-2 (Prokaryotes > Bacteria > Clostridia > unclassified Lachnospiraceae)
The steps and any description are KEGG's general ones. This genome's genes are matched to them by orthology.
Class: Metabolism > Amino acid metabolism

## Methionine biosynthesis, aspartate => homoserine => methionine (module M00017, complete in this genome)
(1) L-Aspartate => 4-Phospho-L-aspartate. ATP + L-Aspartate <=> ADP + 4-Phospho-L-aspartate (R00480, EC 2.7.2.4). Catalysed by aspartate kinase: lbkm_3079.
(2) 4-Phospho-L-aspartate => L-Aspartate 4-semialdehyde. L-Aspartate 4-semialdehyde + Orthophosphate + NADP+ <=> 4-Phospho-L-aspartate + NADPH + H+ (R02291, EC 1.2.1.11). Catalysed by aspartate-semialdehyde dehydrogenase: lbkm_2998.
(3) L-Aspartate 4-semialdehyde <=> L-Homoserine. L-Homoserine + NAD+ <=> L-Aspartate 4-semialdehyde + NADH + H+ (R01773, EC 1.1.1.3). Catalysed by homoserine dehydrogenase: lbkm_3081. Alternatively: L-Homoserine + NADP+ <=> L-Aspartate 4-semialdehyde + NADPH + H+ (R01775, EC 1.1.1.3). Catalysed by homoserine dehydrogenase: lbkm_3081.
(4) L-Homoserine <=> O-Succinyl-L-homoserine. Succinyl-CoA + L-Homoserine <=> CoA + O-Succinyl-L-homoserine (R01777, EC 2.3.1.46). Catalysed by homoserine O-succinyltransferase/O-acetyltransferase: lbkm_1859, lbkm_2379.
(5) O-Succinyl-L-homoserine => L-Cystathionine. O-Succinyl-L-homoserine + L-Cysteine <=> L-Cystathionine + Succinate (R03260, EC 2.5.1.48). Catalysed by cystathionine gamma-synthase: lbkm_1721, lbkm_1871.
(6) From the product of step 3: L-Homoserine => O-Phospho-L-homoserine. Reaction R01771. No gene is listed for this step.
(7) O-Phospho-L-homoserine => L-Cystathionine. Reaction R13363. No gene is listed for this step.
(8) L-Cystathionine => L-Homocysteine. L-Cystathionine + H2O <=> L-Homocysteine + Ammonia + Pyruvate (R01286, EC 4.4.1.13). Catalysed by cysteine-S-conjugate beta-lyase: lbkm_1372; cysteine-S-conjugate beta-lyase: lbkm_0035, lbkm_1772.
(9) L-Homocysteine => L-Methionine. 5-Methyltetrahydrofolate + L-Homocysteine <=> Tetrahydrofolate + L-Methionine (R00946, EC 2.1.1.13). Catalysed by 5-methyltetrahydrofolate--homocysteine methyltransferase: lbkm_2708; methionine synthase / methylenetetrahydrofolate reductase (NADH): lbkm_2709.

## Cysteine biosynthesis, serine => cysteine (module M00021, complete in this genome)
(1) L-Serine <=> O-Acetyl-L-serine. L-Serine + Acetyl-CoA <=> O-Acetyl-L-serine + CoA (R00586, EC 2.3.1.30). Catalysed by serine O-acetyltransferase: lbkm_3952.
(2) O-Acetyl-L-serine + Hydrogen sulfide => L-Cysteine. O-Acetyl-L-serine + Hydrogen sulfide <=> L-Cysteine + Acetate (R00897, EC 2.5.1.47). Catalysed by cysteine synthase: lbkm_0034, lbkm_1371, lbkm_1565, lbkm_4086.

## Cysteine biosynthesis, methionine => cysteine (module M00609, partly present)
(1) L-Methionine => S-Adenosyl-L-methionine. Orthophosphate + Diphosphate + S-Adenosyl-L-methionine <=> ATP + L-Methionine + H2O (R00177, EC 2.5.1.6). Catalysed by S-adenosylmethionine synthetase: lbkm_1145, lbkm_3394.
(2) S-Adenosyl-L-methionine => S-Adenosyl-L-homocysteine. Reaction R10404. No gene is listed for this step.
(3) S-Adenosyl-L-homocysteine => S-Ribosyl-L-homocysteine. S-Adenosyl-L-homocysteine + H2O <=> S-Ribosyl-L-homocysteine + Adenine (R00194, EC 3.2.2.9). Catalysed by adenosylhomocysteine nucleosidase: lbkm_3402.
(4) S-Ribosyl-L-homocysteine => L-Homocysteine. S-Ribosyl-L-homocysteine <=> (S)-4,5-Dihydroxypentane-2,3-dione + L-Homocysteine (R01291, EC 4.4.1.21). Catalysed by S-ribosylhomocysteine lyase: lbkm_2584.
(5) L-Homocysteine => L-Cystathionine. Reaction R10305. No gene is listed for this step.
(6) L-Cystathionine <=> L-Cysteine. Reaction R01001. No gene is listed for this step.

## Further reactions
- S-Adenosyl-L-methionine => S-Adenosylmethioninamine. S-Adenosyl-L-methionine + H+ <=> S-Adenosylmethioninamine + CO2 (R00178, EC 4.1.1.50). Catalysed by S-adenosylmethionine decarboxylase: lbkm_2351.
- S-Adenosylmethioninamine => 5'-Methylthioadenosine. S-Adenosylmethioninamine + Putrescine <=> 5'-Methylthioadenosine + Spermidine (R01920, EC 2.5.1.16). Catalysed by spermidine synthase: lbkm_2353.
- 5'-Methylthioadenosine => 5-Methylthio-D-ribose. 5'-Methylthioadenosine + H2O <=> Adenine + 5-Methylthio-D-ribose (R01401, EC 3.2.2.9). Catalysed by adenosylhomocysteine nucleosidase: lbkm_3402.
- 5'-Methylthioadenosine => S-Methyl-5-thio-D-ribose 1-phosphate. 5'-Methylthioadenosine + Orthophosphate <=> Adenine + S-Methyl-5-thio-D-ribose 1-phosphate (R01402, EC 2.4.2.28). Catalysed by purine-nucleoside/S-methyl-5'-thioadenosine phosphorylase / adenosine deaminase: lbkm_0894.
- Methanethiol => L-Methionine. O-Acetyl-L-homoserine + Methanethiol <=> L-Methionine + Acetate (R00651, EC 2.5.1.49). Catalysed by O-acetylhomoserine (thiol)-lyase: lbkm_0750, lbkm_2636.
- L-Homoserine => O-Acetyl-L-homoserine. Acetyl-CoA + L-Homoserine <=> CoA + O-Acetyl-L-homoserine (R01776, EC 2.3.1.31). Catalysed by homoserine O-succinyltransferase/O-acetyltransferase: lbkm_1859, lbkm_2379.
- O-Acetyl-L-homoserine => L-Homocysteine. O-Acetyl-L-homoserine + Hydrogen sulfide <=> L-Homocysteine + Acetate (R01287, EC 2.5.1.49). Catalysed by O-acetylhomoserine (thiol)-lyase: lbkm_0750, lbkm_2636.
- O-Acetyl-L-homoserine => L-Homocysteine. O-Acetyl-L-homoserine + Thiosulfate + Thioredoxin + H+ <=> L-Homocysteine + Sulfite + Thioredoxin disulfide + Acetate (R02026). Catalysed by cystathionine gamma-synthase: lbkm_1721, lbkm_1871; O-acetylhomoserine (thiol)-lyase: lbkm_0750, lbkm_2636.
- O-Acetyl-L-homoserine => L-Cystathionine. O-Acetyl-L-homoserine + L-Cysteine <=> L-Cystathionine + Acetate (R03217, EC 2.5.1.48). Catalysed by cystathionine gamma-synthase: lbkm_1721, lbkm_1871.
- O-Succinyl-L-homoserine => 2-Oxobutanoate. O-Succinyl-L-homoserine + H2O <=> 2-Oxobutanoate + Succinate + Ammonia (R00999, EC 2.5.1.48). Catalysed by cystathionine gamma-synthase: lbkm_1721, lbkm_1871.
- 2-Oxobutanoate <=> (S)-2-Aminobutanoate. (S)-2-Aminobutanoate + 2-Oxoglutarate <=> 2-Oxobutanoate + L-Glutamate (R10991, EC 2.6.1.42). Catalysed by branched-chain amino acid aminotransferase: lbkm_0763.
- O-Succinyl-L-homoserine => L-Homocysteine. O-Succinyl-L-homoserine + Hydrogen sulfide <=> L-Homocysteine + Succinate (R01288, EC 2.5.1.48). Catalysed by cystathionine gamma-synthase: lbkm_1721, lbkm_1871.
- L-Cysteine <=> Pyruvate. L-Cysteine + H2O <=> Hydrogen sulfide + Pyruvate + Ammonia (R00782, EC 4.4.1.13). Catalysed by cysteine-S-conjugate beta-lyase: lbkm_1372; cysteine-S-conjugate beta-lyase: lbkm_0035, lbkm_1772.
- 3-Sulfino-L-alanine => 3-Sulfinylpyruvate. 3-Sulfino-L-alanine + 2-Oxoglutarate <=> 3-Sulfinylpyruvate + L-Glutamate (R02619, EC 2.6.1.1). Catalysed by aspartate aminotransferase: lbkm_0804; aspartate aminotransferase: lbkm_3933.
- Mercaptopyruvate => 3-Mercaptolactate. 3-Mercaptolactate + NAD+ <=> Mercaptopyruvate + NADH + H+ (R03104, EC 1.1.1.27). Catalysed by L-lactate dehydrogenase: lbkm_1930, lbkm_2859.
- L-Cysteine <=> Mercaptopyruvate. L-Cysteine + 2-Oxoglutarate <=> Mercaptopyruvate + Glutamate (R00896, EC 2.6.1.1). Catalysed by aspartate aminotransferase: lbkm_0804; aspartate aminotransferase: lbkm_3933.
- L-Cysteate <=> 3-Sulfopyruvate. L-Cysteate + 2-Oxoglutarate <=> 3-Sulfopyruvate + L-Glutamate (R02433, EC 2.6.1.1). Catalysed by aspartate aminotransferase: lbkm_0804; aspartate aminotransferase: lbkm_3933.
- L-Cystine => Thiocysteine. L-Cystine + H2O <=> Pyruvate + Ammonia + Thiocysteine (R02408, EC 4.4.1.13). Catalysed by cysteine-S-conjugate beta-lyase: lbkm_1372; cysteine-S-conjugate beta-lyase: lbkm_0035, lbkm_1772.
- L-Serine => Dehydroalanine. L-Serine <=> Dehydroalanine + H2O (R00590, EC 4.3.1.17). Catalysed by L-serine dehydratase: lbkm_0448, lbkm_2716, lbkm_2717, lbkm_2969, lbkm_2970.
- O-Phospho-L-serine <=> 3-Phosphonooxypyruvate. O-Phospho-L-serine + 2-Oxoglutarate <=> 3-Phosphonooxypyruvate + L-Glutamate (R04173, EC 2.6.1.52). Catalysed by phosphoserine aminotransferase: lbkm_2679.
- 3-Phosphonooxypyruvate <=> 3-Phospho-D-glycerate. 3-Phospho-D-glycerate + NAD+ <=> 3-Phosphonooxypyruvate + NADH + H+ (R01513, EC 1.1.1.95). Catalysed by D-3-phosphoglycerate dehydrogenase / 2-oxoglutarate reductase: lbkm_2678.
- O-Phospho-L-serine => L-Cysteine. O-Phospho-L-serine + Hydrogen sulfide <=> L-Cysteine + Orthophosphate (R07274, EC 2.5.1.47). Catalysed by cysteine synthase: lbkm_0034, lbkm_1371, lbkm_1565, lbkm_4086.
- L-Methionine S-oxide => L-Methionine. L-Methionine + Thioredoxin disulfide + H2O <=> L-Methionine S-oxide + Thioredoxin (R02025, EC 1.8.4.14). Catalysed by L-methionine (R)-S-oxide reductase: lbkm_2199.

## Modules complete in this genome
- Cysteine biosynthesis, serine => cysteine (M00021)
- Methionine biosynthesis, aspartate => homoserine => methionine (M00017)
